PpGpp biosynthesis in Xenorhabdus vietnamensis

Class: Purine metabolism. Proteins placed by automatic annotation (unreviewed entries).

Sub-pathway: ppGpp from GDP
Step 1 of 1: guanosine-3',5'-bis(diphosphate) 3'-diphosphatase (EC 3.1.7.2). Genes: Xvie_02659 (A0A1Y2SA97)
  guanosine 3',5'-bis(diphosphate) + H2O = GDP + diphosphate + H(+) [RHEA:14253]

Sub-pathway: ppGpp from GTP
Step 2 of 2: guanosine-5'-triphosphate,3'-diphosphate diphosphatase (EC 3.6.1.40). Genes: gppA (Xvie_00469, A0A1Y2SHE8)
  guanosine 3'-diphosphate 5'-triphosphate + H2O = guanosine 3',5'-bis(diphosphate) + phosphate + H(+) [RHEA:13073]
